Organism: Sphingobium ummariense RL-3. Proteins placed by automatic annotation (unreviewed entries).

Sub-pathway: chorismate from D-erythrose 4-phosphate and phosphoenolpyruvate
Step 2 of 7: 3-dehydroquinate synthase (EC 4.2.3.4). Genes: aroB (M529_11375, T0J5I8)
  7-phospho-2-dehydro-3-deoxy-D-arabino-heptonate = 3-dehydroquinate + phosphate [RHEA:21968]
Step 3 of 7: 3-dehydroquinate dehydratase (EC 4.2.1.10). Genes: aroQ (M529_08160, T0J793)
  3-dehydroquinate = 3-dehydroshikimate + H2O [RHEA:21096]
Step 4 of 7: shikimate dehydrogenase (NADP(+)) (EC 1.1.1.25). Genes: aroE (M529_17045, T0J2G3)
  shikimate + NADP(+) = 3-dehydroshikimate + NADPH + H(+) [RHEA:17737]
Step 5 of 7: shikimate kinase (EC 2.7.1.71). Genes: aroK (M529_11370, T0J296)
  shikimate + ATP = 3-phosphoshikimate + ADP + H(+) [RHEA:13121]
Step 6 of 7: 3-phosphoshikimate 1-carboxyvinyltransferase (EC 2.5.1.19). Genes: aroA (M529_10225, T0J2J7)
  3-phosphoshikimate + phosphoenolpyruvate = 5-O-(1-carboxyvinyl)-3-phosphoshikimate + phosphate [RHEA:21256]
Step 7 of 7: chorismate synthase (EC 4.2.3.5). Genes: aroC (M529_02125, T0KAX7)
  5-O-(1-carboxyvinyl)-3-phosphoshikimate = chorismate + phosphate [RHEA:21020]

Pathway: chorismate biosynthesis (metabolic intermediate biosynthesis) in Sphingobium ummariense RL-3.
